Lipid metabolism > glycerolipid biosynthesis > phosphatidylcholine > phosphatidylcholine:diacylglycerol cholinephosphotransferase (PDCT)
Utricularia gibba, MapMan bin assignment (PLAZA 5.0)

Identifier: 5.2.5.7
Parent bin: Lipid metabolism > glycerolipid biosynthesis > phosphatidylcholine

Genes assigned to this bin (1):
- unitig_699.g19094
